AGORA2 Phascolarctobacterium succinatutens YIT 12067: Valine, leucine, and isoleucine metabolism
Organism: Phascolarctobacterium succinatutens YIT 12067
23 reactions and 16 genes.
Reactions are grouped by the subsystem they have in other AGORA2 strains.

reaction | equation | compartment | EC | gene rule | PMID
ACOAD20: (S)-2-methylbutanoyl-CoA:oxygen 2,3-oxidoreductase | 2 2-methylbutanoyl-CoA(4-) + O2 => 2 2-methylcrotonoyl-CoA(4-) + 2 Water | cytoplasm | 1.3.8.1 | 626939.3.peg.59 | -
ACOADH2: acyl-CoA dehydrogenase (Isobutiryl-CoA) | 2 isobutyryl-CoA(4-) + O2 => 2 2-Methylprop-2-enoyl-CoA + 2 Water | cytoplasm | 1.3.8.1 | 626939.3.peg.59 | -
DHAD1: dihydroxy-acid dehydratase (2,3-dihydroxy-3-methylbutanoate) | (R)-2,3-Dihydroxy-3-methylbutanoate => 3-methyl-2-oxobutanoate + Water | cytoplasm | 4.2.1.9 | 626939.3.1648.peg | -
3MOBS: 3-methyl-2-oxobutanoate synthase | 3-Carboxy-3-hydroxy-4-methylpentanoate + Coenzyme A + proton <=> 3-methyl-2-oxobutanoate + Acetyl-CoA + Water | cytoplasm | 2.3.3.13, 4.1.3.12 | 626939.3.347.peg | -
VALTA: Valine Transaminase | 2-Oxoglutarate + L-valine <=> 3-methyl-2-oxobutanoate + L-glutamate | cytoplasm | 2.6.1.42, 2.6.1.6 | - | -
VPAMTr: Valine-pyruvate aminotransferase, reversible | Pyruvate + L-valine <=> 3-methyl-2-oxobutanoate + L-alanine | cytoplasm | 2.6.1.66 | 626939.3.260.peg | -
IPMD2: (2R,3S)-3-methylmalate:NAD+ oxidoreductase | D-erythro-3-Methylmalate + Nicotinamide adenine dinucleotide => 2-Oxobutanoate + Carbon dioxide + Nicotinamide adenine dinucleotide - reduced | cytoplasm | - | 626939.3.877.peg | -
ACHBPL: (S)-2-Aceto-2-hydroxybutanoate pyruvate-lyase (carboxylating) | 2-Oxobutanoate + Hydroxy ethyl Thiamin diphosphate <=> (S)-2-Aceto-2-hydroxybutanoate + Thiamine diphosphate | cytoplasm | 2.2.1.6 | 626939.3.457_7.peg or 626939.3.458_6.peg or 626939.3.916_6.peg | -
2AHBUTI: (S)-2-Aceto-2-hydroxybutanoate isomerase | (S)-2-Aceto-2-hydroxybutanoate <=> (R)-3-Hydroxy-3-methyl-2-oxopentanoate | cytoplasm | 1.1.1.86, 5.4.99.3 | 626939.3.peg.422 | -
23DHMPO: (R)-2,3-Dihydroxy-3-methylpentanoate:NADP+ oxidoreductase | (R)-2,3-Dihydroxy-3-methylpentanoate + Nicotinamide adenine dinucleotide phosphate <=> (R)-3-Hydroxy-3-methyl-2-oxopentanoate + proton + Nicotinamide adenine dinucleotide phosphate - reduced | cytoplasm | 1.1.1.86 | 626939.3.peg.422 | -
KARA2: ketol-acid reductoisomerase (2-Acetolactate) | (S)-2-Aceto-2-hydroxybutanoate + proton + Nicotinamide adenine dinucleotide phosphate - reduced <=> (R)-2,3-Dihydroxy-3-methylpentanoate + Nicotinamide adenine dinucleotide phosphate | cytoplasm | 1.1.1.86 | 626939.3.422.peg | -
DHAD2: Dihydroxy-acid dehydratase (2,3-dihydroxy-3-methylpentanoate) | (R)-2,3-Dihydroxy-3-methylpentanoate => 3-methyl-2-oxopentanoate + Water | cytoplasm | 4.2.1.9 | 626939.3.1648.peg | -
ACLS_a: pyruvatethiamin diphosphate acetaldehydetransferase | proton + Pyruvate + Thiamine diphosphate => Carbon dioxide + Hydroxy ethyl Thiamin diphosphate | cytoplasm | 2.2.1.6 | 626939.3.peg.457 and (626939.3.peg.458 or 626939.3.peg.916) | -
ACLS_b: 2-Acetolactate pyruvate-lyase (carboxylating) | (S)-2-Acetolactate + Thiamine diphosphate <=> Hydroxy ethyl Thiamin diphosphate + Pyruvate | cytoplasm | 2.2.1.6 | 626939.3.457_7.peg or 626939.3.458_6.peg or 626939.3.916_6.peg | -
IPMDr: 3-isopropylmalate dehydrogenase (EC 1.1.1.85) | 3-Carboxy-2-hydroxy-4-methylpentanoate + Nicotinamide adenine dinucleotide <=> 3-Carboxy-4-methyl-2-oxopentanoate + proton + Nicotinamide adenine dinucleotide - reduced | cytoplasm | 1.1.1.85 | 626939.3.877.peg | -
OMCDC: 2-Oxo-4-methyl-3-carboxypentanoate decarboxylation | 3-Carboxy-4-methyl-2-oxopentanoate + proton => 4-methyl-2-oxopentanoate + Carbon dioxide | cytoplasm | 1.1.1.85 | - | -
IPPMIa: 3-isopropylmalate dehydratase | 3-Carboxy-2-hydroxy-4-methylpentanoate <=> 2-Isopropylmaleate + Water | cytoplasm | 4.2.1.33 | 626939.3.875_15.peg or 626939.3.876_16.peg | -
IPPMIb: 2-isopropylmalate hydratase | 2-Isopropylmaleate + Water <=> 3-Carboxy-3-hydroxy-4-methylpentanoate | cytoplasm | 4.2.1.33 | 626939.3.875_15.peg or 626939.3.876_16.peg | -
KARA1: ketol-acid reductoisomerase (2,3-dihydroxy-3-methylbutanoate) | (R)-2,3-Dihydroxy-3-methylbutanoate + Nicotinamide adenine dinucleotide phosphate <=> (S)-2-Acetolactate + proton + Nicotinamide adenine dinucleotide phosphate - reduced | cytoplasm | 1.1.1.86 | 626939.3.422.peg | -
ALACI: (S)-2-Acetolactate isomerase | (S)-2-Acetolactate <=> 2-Oxo-3-hydroxyisovalerate | cytoplasm | 5.4.99.3, 1.1.1.86 | 626939.3.422.peg | -
KARA3: ketol-acid reductoisomerase (2,3-dihydroxy-3-methylbutanoate) | (R)-2,3-Dihydroxy-3-methylbutanoate + Nicotinamide adenine dinucleotide phosphate <=> 2-Oxo-3-hydroxyisovalerate + proton + Nicotinamide adenine dinucleotide phosphate - reduced | cytoplasm | 1.1.1.86 | 626939.3.422.peg | -
MACCOAT: 2-Methylacetyl-CoA thiolase | 2-methylacetoacetyl-CoA(4-) + Coenzyme A => Acetyl-CoA + Propanoyl-CoA | cytoplasm | 2.3.1.16 | 626939.3.peg.1660 | -
MMCD: Methylmalonyl Coenzyme A Decarboxylase | proton + (S)-methylmalonyl-CoA(5-) => Carbon dioxide + Propanoyl-CoA | cytoplasm | 4.1.1.9 | - | -